Pathway: Arginine and proline metabolism - Streptomyces vinaceusdrappus
KEGG pathway svq00330
Organism: Streptomyces vinaceusdrappus (Prokaryotes > Bacteria > Actinomycetota > Streptomyces)
Derived from the reference map by orthology, which does not show that the pathway is active here.
Only part of this genome's gene assignments is listed here.
Class: Metabolism > Amino acid metabolism

[Proline biosynthesis, glutamate => proline (module M00015, complete in this genome)]
1) L-Glutamate => L-Glutamyl 5-phosphate. ATP + L-Glutamate <=> ADP + L-Glutamyl 5-phosphate (R00239, EC 2.7.2.11). Catalysed by glutamate 5-kinase: proB (N6Q81_12125).
2) L-Glutamyl 5-phosphate => L-Glutamate 5-semialdehyde. Reaction R03313.
3) L-Glutamate 5-semialdehyde <=> (S)-1-Pyrroline-5-carboxylate. L-Glutamate 5-semialdehyde <=> (S)-1-Pyrroline-5-carboxylate + H2O (R03314). Non-enzymatic.
4) (S)-1-Pyrroline-5-carboxylate <=> L-Proline. L-Proline + NADP+ <=> (S)-1-Pyrroline-5-carboxylate + NADPH + H+ (R01251, EC 1.5.1.2). Catalysed by pyrroline-5-carboxylate reductase: proC (N6Q81_19645).

[Further reactions]
- N-Acetylputrescine => N4-Acetylaminobutanal. N-Acetylputrescine + H2O + Oxygen <=> N4-Acetylaminobutanal + Ammonia + Hydrogen peroxide (R04025, EC 1.4.3.4). Catalysed by monoamine oxidase: N6Q81_01360.
- (S)-1-Pyrroline-5-carboxylate <=> L-Proline. L-Proline + NAD+ <=> (S)-1-Pyrroline-5-carboxylate + NADH + H+ (R01248, EC 1.5.1.2). Catalysed by pyrroline-5-carboxylate reductase: proC.
- L-Arginine => L-Ornithine. L-Arginine + 2 H2O <=> L-Ornithine + CO2 + 2 Ammonia (R13308, EC 3.5.3.27). Catalysed by arginine dihydrolase: N6Q81_05595.
- 4-Guanidinobutanamide => 4-Guanidinobutanoate. 4-Guanidinobutanamide + H2O <=> 4-Guanidinobutanoate + Ammonia (R03180, EC 3.5.1.4). Catalysed by amidase: N6Q81_02395.
- L-1-Pyrroline-3-hydroxy-5-carboxylate => Hydroxyproline. Hydroxyproline + NAD+ <=> L-1-Pyrroline-3-hydroxy-5-carboxylate + NADH + H+ (R03291, EC 1.5.1.2). Catalysed by pyrroline-5-carboxylate reductase: proC.
- L-1-Pyrroline-3-hydroxy-5-carboxylate => Hydroxyproline. Hydroxyproline + NADP+ <=> L-1-Pyrroline-3-hydroxy-5-carboxylate + NADPH + H+ (R03293, EC 1.5.1.2). Catalysed by pyrroline-5-carboxylate reductase: proC.
- Peptide => L-Proline. Peptide + H2O <=> L-Proline + Peptide (R00135, EC 3.4.11.5). Catalysed by proline iminopeptidase: pip (N6Q81_09465).

[Modules complete in this genome]
- Polyamine biosynthesis, arginine => ornithine => putrescine (M00134)
- Proline biosynthesis, glutamate => proline (M00015)
- Proline metabolism (M00972)
